Organism: Olea europaea
Source: MapMan bin assignment (PLAZA 5.0)

Genes assigned to this bin (2):
- Oeu016871.1
- Oeu019572.1

MapMan bin: Solute transport > porins > outer membrane porin (OEP21)
Identifier: 24.4.2
Parent bin: Solute transport > porins
